Organism: Hordeum vulgare
Source: PlantRegMap
Method: promoter motif matches that lie in conserved elements or pass the FunTFBS conservation filter

Targets with a functional binding site (FunTFBS) (9):
MLOC_59964, MLOC_60935, MLOC_7754, MLOC_15149, MLOC_11547, MLOC_36552, MLOC_4927, MLOC_9378, MLOC_20165

Targets with a motif in a conserved element (22):
EPlHVUG00000010021, EPlHVUG00000010070, MLOC_10450, MLOC_16010, MLOC_3699, MLOC_4093, MLOC_5604, MLOC_57691, MLOC_59890, MLOC_60402, MLOC_6062, MLOC_61991, MLOC_6447, MLOC_65697, MLOC_6606, MLOC_67102, MLOC_67686, MLOC_6851, MLOC_70254, MLOC_76885, MLOC_77110, MLOC_7763

Regulon: MLOC_52114 targets
